Shigella sonnei 7111.69
=======================

Carbohydrate-active enzymes of this genome, by CAZy family (locus or protein name [GenBank protein]).
Taxonomy ID: 624
Lineage: cellular organisms; Bacteria; Pseudomonadati; Pseudomonadota; Gammaproteobacteria; Enterobacterales; Enterobacteriaceae; Shigella
Glycoside Hydrolases (GH) in 38 proteins; GlycosylTransferases (GT) in 34 proteins; Carbohydrate Esterases (CE) in 3 proteins; Carbohydrate-Binding Modules (CBM) in 8 proteins

GH1 (4): G6O62_11545 (fragment) [QJY14075.1]; G6O62_16180 [QJY12693.1]; G6O62_24335 [QJY13961.1]; G6O62_17195 [QJY14119.1]
GH2 (1): G6O62_06630 [QJY11179.1]
GH3 (2): G6O62_20740 (BglX) [QJY13432.1]; G6O62_02320 (NagZ) [QJY10473.1]
GH4 (2): G6O62_09530 (MelA) [QJY11633.1]; G6O62_00670 [QJY10217.1]
GH8 (1): G6O62_11860 (BcsZ) [QJY11999.1]
GH13 (2): G6O62_21820 (AmyA) [QJY13596.1]; G6O62_08865 (TreC) [QJY11528.1]
GH23 (4): G6O62_18340 (MltF) [QJY13031.1]; G6O62_08215 (SltY) [QJY11432.1]; G6O62_01990 (EmtA) [QJY10419.1]; G6O62_15175 (MltC) [QJY12540.1]
GH23+CBM50+CBM50 (1): G6O62_07005 (MltD) [QJY11238.1]
GH24 (4): G6O62_19430 [QJY13216.1]; G6O62_22430 [QJY13696.1]; G6O62_04395 [QJY10818.1]; G6O62_17590 [QJY12918.1]
GH25 (1): G6O62_20945 [QJY13460.1]
GH31 (1): G6O62_04020 [QJY10752.1]
GH37 (1): G6O62_13445 (TreF) [QJY12252.1]
GH63 (1): G6O62_15800 (YgjK) [QJY12634.1]
GH65 (1): G6O62_23080 (YcjT) [QJY13796.1]
GH73 (1): G6O62_02445 (FlgJ) [QJY10498.1]
GH77 (1): G6O62_13545 (MalQ) [QJY12264.1]
GH102 (1): G6O62_16625 (MltA) [QJY12763.1]
GH103 (1): G6O62_17270 (MltB) [QJY12872.1]
GH186 (2): G6O62_02640 (MdoG) [QJY14011.1]; G6O62_23645 [QJY13875.1]
GHnc (3): G6O62_24945 [QJY14262.1]; G6O62_17490 [QJY12908.1]; G6O62_02370 (YceG) [QJY10483.1]
GT2 (7): G6O62_11870 (BcsA) [QJY12001.1]; G6O62_21155 (WcaA) [QJY13494.1]; G6O62_12300 [QJY12077.1]; G6O62_20080 (ArnC) [QJY13326.1]; G6O62_12265 [QJY12070.1]; G6O62_21175 (WcaE) [QJY13498.1]; G6O62_02635 (MdoH) [QJY10529.1]
GT4 (2): G6O62_21200 (WcaI) [QJY13502.1]; G6O62_12330 [QJY12083.1]
GT5 (1): G6O62_12895 (GlgA) [QJY12175.1]
GT8 (3): G6O62_12320 (WaaO) [QJY12081.1]; G6O62_12315 [QJY12080.1]; G6O62_12305 [QJY12078.1]
GT9 (3): G6O62_12335 (RfaQ) [QJY12084.1]; G6O62_12290 (RfaC) [QJY12075.1]; G6O62_12285 (RfaF) [QJY12074.1]
GT19 (1): G6O62_07160 (LpxB) [QJY11262.1]
GT20 (1): G6O62_01790 (OtsA) [QJY10389.1]
GT26 (1): G6O62_11260 (RffM) [QJY11908.1]
GT28 (1): G6O62_07660 (MurG) [QJY11346.1]
GT30 (1): G6O62_12340 (WaaA) [QJY12085.1]
GT35 (2): G6O62_13540 (MalP) [QJY12263.1]; G6O62_12900 (GlgP) [QJY12176.1]
GT51 (4): G6O62_18545 (PbpC) [QJY13066.1]; G6O62_07345 (MrcB) [QJY11295.1]; G6O62_14525 (MtgA) [QJY12435.1]; G6O62_13655 (MrcA) [QJY12282.1]
GT56 (1): G6O62_11270 (RffT) [QJY11910.1]
GT83 (1): G6O62_20065 (ArnT) [QJY13323.1]
GT119 (2): G6O62_05170 (MrdB) [QJY10938.1]; G6O62_07665 (FtsW) [QJY11347.1]
GT120 (1): G6O62_11265 (WzyE) [QJY11909.1]
GT121 (1): G6O62_12295 [QJY12076.1]
GTnc (1): G6O62_21165 (WcaC) [QJY13496.1]
CE8 (1): G6O62_04320 [QJY10806.1]
CE9 (1): G6O62_04970 (NagA) [QJY10907.1]
CE11 (1): G6O62_07630 (LpxC) [QJY11340.1]
CBM34+GH13 (1): G6O62_06235 (MalZ) [QJY11117.1]
CBM48+GH13 (2): G6O62_12880 (GlgB) [QJY12172.1]; G6O62_12885 (GlgX) [QJY12173.1]
CBM50 (4): G6O62_17455 (KbP) [QJY12902.1]; G6O62_01415 (MepM) [QJY10336.1]; G6O62_16385 [QJY12727.1]; G6O62_17035 (NlpD) [QJY12832.1]